One subsystem of KBase model GCF_000193375.1, a genome-scale metabolic model of Thermoproteus uzoniensis 768-20: 19 reactions and 32 genes.
The model file names no subsystems; reactions are grouped by the subsystem or pathway that their identifiers have in BiGG, VMH, KEGG or MetaCyc, so a group may be only a fragment of its pathway.

1. Acetate:CoA ligase (ADP-forming), EC 6.2.1.13
   ATP + CoA + Acetate <-> ADP + Phosphate + Acetyl-CoA  (cytosol)
   Genes: (TUZN_RS07025 and TUZN_RS09015) or TUZN_RS07030

2. acetyl-CoA:enzyme N6-(dihydrolipoyl)lysine S-acetyltransferase, EC 2.3.1.12
   Acetyl-CoA + Dihydrolipoamide <-> CoA + S-Acetyldihydrolipoamide  (cytosol)
   Genes: TUZN_RS04930

3. Acetate:CoA ligase (AMP-forming), EC 6.2.1.1
   ATP + CoA + Acetate <-> PPi + AMP + Acetyl-CoA + H+  (cytosol)
   Genes: TUZN_RS00960 and TUZN_RS04380 and TUZN_RS10430 and acs and TUZN_RS10775 and acs

4. ATP:pyruvate 2-O-phosphotransferase, EC 2.7.1.40
   ATP + Pyruvate <-> ADP + Phosphoenolpyruvate + H+  (cytosol)
   Genes: pyk

5. 2-phospho-D-glycerate hydro-lyase (phosphoenolpyruvate-forming), EC 4.2.1.11
   2-Phospho-D-glycerate <-> H2O + Phosphoenolpyruvate  (cytosol)
   Genes: eno

6. glycogen synthase (ADPGlc), EC 2.4.1.21
   ADPglucose + glycogen(n-1) <-> ADP + Glycogen  (cytosol)
   Genes: TUZN_RS10190

7. ATP:beta-D-glucose 6-phosphotransferase, EC 2.7.1.1, 2.7.1.2
   ATP + beta-D-Glucose <-> ADP + H+ + beta-D-Glucose 6-phosphate  (cytosol)
   Genes: TUZN_RS09130

8. beta-D-Glucose 6-phosphate ketol-isomerase, EC 5.3.1.9
   beta-D-Glucose 6-phosphate <-> D-fructose-6-phosphate  (cytosol)
   Genes: TUZN_RS03115

9. 2-Phospho-D-glycerate 2,3-phosphomutase, EC 5.4.2.1, 5.4.2.11, 5.4.2.12
   2-Phospho-D-glycerate <-> 3-Phosphoglycerate  (cytosol)
   Genes: rnhA or TUZN_RS06835

10. D-glyceraldehyde-3-phosphate:ferredoxin oxidoreductase, EC 1.2.7.5, 1.2.7.6
   H2O + Glyceraldehyde3-phosphate + Oxidizedferredoxin <-> 3 H+ + 3-Phosphoglycerate + Reducedferredoxin  (cytosol)
   Genes: TUZN_RS06970

11. ATP:3-phospho-D-glycerate 1-phosphotransferase, EC 2.7.2.3
   ATP + 3-Phosphoglycerate <-> ADP + 1,3-Bisphospho-D-glycerate  (cytosol)
   Genes: TUZN_RS09735

12. D-Glyceraldehyde-3-phosphate:NAD+ oxidoreductase(phosphorylating), EC 1.2.1.12, 1.2.1.59
   NAD + Phosphate + Glyceraldehyde3-phosphate <-> NADH + H+ + 1,3-Bisphospho-D-glycerate  (cytosol)
   Genes: TUZN_RS09740

13. 3-Phospho-D-glyceroyl phosphate phosphohydrolase, EC 3.6.1.7
   H2O + 1,3-Bisphospho-D-glycerate -> Phosphate + H+ + 3-Phosphoglycerate  (cytosol)
   Genes: TUZN_RS05440 and TUZN_RS03595

14. D-Glyceraldehyde-3-phosphate:NADP+ oxidoreductase(phosphorylating), EC 1.2.1.13, 1.2.1.59
   NADPH + H+ + 1,3-Bisphospho-D-glycerate -> NADP + Phosphate + Glyceraldehyde3-phosphate  (cytosol)
   Genes: TUZN_RS09740

15. D-glyceraldehyde-3-phosphate aldose-ketose-isomerase, EC 5.3.1.1
   Glyceraldehyde3-phosphate <-> Glycerone-phosphate  (cytosol)
   Genes: tpiA

16. D-glyceraldehyde 3-phosphate:NADP+ oxidoreductase, EC 1.2.1.9
   H2O + NADP + Glyceraldehyde3-phosphate -> NADPH + 2 H+ + 3-Phosphoglycerate  (cytosol)
   Genes: TUZN_RS04560 and TUZN_RS00635

17. Ethanol:NAD+ oxidoreductase, EC 1.1.1.1, 1.1.1.71
   NAD + Ethanol <-> NADH + H+ + Acetaldehyde  (cytosol)
   Genes: TUZN_RS04820 and TUZN_RS10055 and TUZN_RS08705 and TUZN_RS04875 and TUZN_RS00370 and TUZN_RS02010

18. pyruvate:thiamin diphosphate acetaldehydetransferase (decarboxylating), EC 1.2.4.1, 2.2.1.6, 4.1.1.1
   Pyruvate + TPP + H+ -> CO2 + 2-Hydroxyethyl-ThPP  (cytosol)
   Genes: TUZN_RS06240 and ilvB

19. alpha-D-Glucose 1-phosphate 1,6-phosphomutase, EC 5.4.2.2, 5.4.2.5
   D-glucose-6-phosphate -> Glucose-1-phosphate  (cytosol)

Subsystem: Glycolysis / Gluconeogenesis